Organism: Donghicola eburneus. Proteins placed by automatic annotation (unreviewed entries).

Sub-pathway: IMP from 5-formamido-1-(5-phospho-D-ribosyl)imidazole-4-carboxamide
Step 1 of 1: IMP cyclohydrolase (EC 3.5.4.10); phosphoribosylaminoimidazolecarboxamide formyltransferase (EC 2.1.2.3). Genes: purH (KARMA_3844, A0A1M4N6N8)
  IMP + H2O = 5-formamido-1-(5-phospho-D-ribosyl)imidazole-4-carboxamide [RHEA:18445]
  (6R)-10-formyltetrahydrofolate + 5-amino-1-(5-phospho-beta-D-ribosyl)imidazole-4-carboxamide = 5-formamido-1-(5-phospho-D-ribosyl)imidazole-4-carboxamide + (6S)-5,6,7,8-tetrahydrofolate [RHEA:22192]

Sub-pathway: N(1)-(5-phospho-D-ribosyl)glycinamide from 5-phospho-alpha-D-ribose 1-diphosphate
Step 1 of 2: amidophosphoribosyltransferase (EC 2.4.2.14). Genes: purF (KARMA_2449, A0A1M4N2M8)
  5-phospho-beta-D-ribosylamine + L-glutamate + diphosphate = 5-phospho-alpha-D-ribose 1-diphosphate + L-glutamine + H2O [RHEA:14905]
Step 2 of 2: phosphoribosylamine--glycine ligase (EC 6.3.4.13). Genes: purD (KARMA_2795, A0A1M4N122)
  5-phospho-beta-D-ribosylamine + glycine + ATP = N(1)-(5-phospho-beta-D-ribosyl)glycinamide + ADP + phosphate + H(+) [RHEA:17453]

Sub-pathway: N(2)-formyl-N(1)-(5-phospho-D-ribosyl)glycinamide from N(1)-(5-phospho-D-ribosyl)glycinamide (10-formyl THF route)
Step 1 of 1: phosphoribosylglycinamide formyltransferase 1 (EC 2.1.2.2). Genes: purN (KARMA_1907, A0A1M4MYQ2)
  N(1)-(5-phospho-beta-D-ribosyl)glycinamide + (6R)-10-formyltetrahydrofolate = N(2)-formyl-N(1)-(5-phospho-beta-D-ribosyl)glycinamide + (6S)-5,6,7,8-tetrahydrofolate + H(+) [RHEA:15053]

Sub-pathway: 5-amino-1-(5-phospho-D-ribosyl)imidazole from N(2)-formyl-N(1)-(5-phospho-D-ribosyl)glycinamide
Step 1 of 2: phosphoribosylformylglycinamidine synthase (EC 6.3.5.3). Genes: purL (KARMA_2660, A0A1M4N0V6), purS (KARMA_1918, A0A1M4N104)
  N(2)-formyl-N(1)-(5-phospho-beta-D-ribosyl)glycinamide + L-glutamine + ATP + H2O = 2-formamido-N(1)-(5-O-phospho-beta-D-ribosyl)acetamidine + L-glutamate + ADP + phosphate + H(+) [RHEA:17129]
Step 1 of 2: phosphoribosylformylglycinamidine synthase (EC 6.3.5.3); glutaminase (EC 3.5.1.2). Genes: purQ (KARMA_1919, A0A1M4N157)
  N(2)-formyl-N(1)-(5-phospho-beta-D-ribosyl)glycinamide + L-glutamine + ATP + H2O = 2-formamido-N(1)-(5-O-phospho-beta-D-ribosyl)acetamidine + L-glutamate + ADP + phosphate + H(+) [RHEA:17129]
  L-glutamine + H2O = L-glutamate + NH4(+) [RHEA:15889]
Step 2 of 2: phosphoribosylformylglycinamidine cyclo-ligase (EC 6.3.3.1). Genes: purM (KARMA_1906, A0A1M4MYR8)
  2-formamido-N(1)-(5-O-phospho-beta-D-ribosyl)acetamidine + ATP = 5-amino-1-(5-phospho-beta-D-ribosyl)imidazole + ADP + phosphate + H(+) [RHEA:23032]

Sub-pathway: 5-amino-1-(5-phospho-D-ribosyl)imidazole-4-carboxylate from 5-amino-1-(5-phospho-D-ribosyl)imidazole (N5-CAIR route)
Step 1 of 2: 5-(carboxyamino)imidazole ribonucleotide synthase (EC 6.3.4.18). Genes: purK (KARMA_1006, A0A1M4MYI4)
  5-amino-1-(5-phospho-beta-D-ribosyl)imidazole + hydrogencarbonate + ATP = 5-carboxyamino-1-(5-phospho-D-ribosyl)imidazole + ADP + phosphate + 2 H(+) [RHEA:19317]
Step 2 of 2: 5-(carboxyamino)imidazole ribonucleotide mutase (EC 5.4.99.18). Genes: purE (KARMA_1007, A0A1M4MYK0)
  5-carboxyamino-1-(5-phospho-D-ribosyl)imidazole + H(+) = 5-amino-1-(5-phospho-D-ribosyl)imidazole-4-carboxylate [RHEA:13193]

Sub-pathway: 5-amino-1-(5-phospho-D-ribosyl)imidazole-4-carboxamide from 5-amino-1-(5-phospho-D-ribosyl)imidazole-4-carboxylate
Step 1 of 2: phosphoribosylaminoimidazolesuccinocarboxamide synthase (EC 6.3.2.6). Genes: purC (KARMA_1917, A0A1M4MYR4)
  5-amino-1-(5-phospho-D-ribosyl)imidazole-4-carboxylate + L-aspartate + ATP = (2S)-2-[5-amino-1-(5-phospho-beta-D-ribosyl)imidazole-4-carboxamido]succinate + ADP + phosphate + 2 H(+) [RHEA:22628]
Step 2 of 2: adenylosuccinate lyase (EC 4.3.2.2). Genes: purB (KARMA_2178, A0A1M4MZC8)
  (2S)-2-[5-amino-1-(5-phospho-beta-D-ribosyl)imidazole-4-carboxamido]succinate = 5-amino-1-(5-phospho-beta-D-ribosyl)imidazole-4-carboxamide + fumarate [RHEA:23920]
  N(6)-(1,2-dicarboxyethyl)-AMP = fumarate + AMP [RHEA:16853]

Sub-pathway: formate from 10-formyl-5,6,7,8-tetrahydrofolate
Step 1 of 1: formyltetrahydrofolate deformylase (EC 3.5.1.10). Genes: purU (KARMA_0039, A0A1M4MUR4), purU (KARMA_0447, A0A1M4MVD4), purU (KARMA_2910, A0A1M4N414)
  (6R)-10-formyltetrahydrofolate + H2O = (6S)-5,6,7,8-tetrahydrofolate + formate + H(+) [RHEA:19833]

Pathway: IMP biosynthesis via de novo pathway (purine metabolism) in Donghicola eburneus.
